# Mesorhizobium sp. RIZ17

Carbohydrate-active enzymes of this genome, by CAZy family (locus or protein name [GenBank protein]).
Taxonomy ID: 3132743
Lineage: cellular organisms; Bacteria; Pseudomonadati; Pseudomonadota; Alphaproteobacteria; Hyphomicrobiales; Phyllobacteriaceae; Mesorhizobium; unclassified Mesorhizobium
Glycoside Hydrolases (GH) in 41 proteins; GlycosylTransferases (GT) in 70 proteins; Carbohydrate Esterases (CE) in 6 proteins; Carbohydrate-Binding Modules (CBM) in 5 proteins

GH1 (1): WDX12_18205 [XXB63994.1]
GH3 (3): WDX12_30420 (NagZ) [XXB66300.1]; WDX12_30420 (NagZ) [XXB66300.1]; WDX12_18135 [XXB63982.1]
GH4 (2): WDX12_19625 [XXB64263.1]; WDX12_19650 [XXB64268.1]
GH5 (2): WDX12_23475 [XXB64990.1]; WDX12_06810 [XXB68167.1]
GH13 (3): WDX12_20335 [XXB64396.1]; WDX12_11055 [XXB68955.1]; WDX12_11055 [XXB68955.1]
GH15 (1): WDX12_07775 [XXB68345.1]
GH16 (3): WDX12_22890 [XXB64880.1]; WDX12_11885 [XXB69112.1]; WDX12_11885 [XXB69112.1]
GH20 (2): WDX12_01980 [XXB67259.1]; WDX12_01980 [XXB67259.1]
GH23 (8): WDX12_15810 [XXB69807.1]; WDX12_32445 [XXB66680.1]; WDX12_16975 [XXB70041.1]; WDX12_20880 [XXB64497.1]; WDX12_01230 [XXB67115.1]; WDX12_01230 [XXB67115.1]; WDX12_06460 [XXB68100.1]; WDX12_06460 [XXB68100.1]
GH25 (5): WDX12_32495 [XXB66690.1]; WDX12_28750 [XXB65983.1]; WDX12_20895 [XXB64500.1]; WDX12_20895 [XXB64500.1]; WDX12_19660 [XXB64269.1]
GH26 (2): WDX12_21545 [XXB64625.1]; WDX12_21545 [XXB64625.1]
GH102 (1): WDX12_08870 [XXB68550.1]
GH103 (5): WDX12_32500 [XXB66691.1]; WDX12_12815 [XXB69285.1]; WDX12_12815 [XXB69285.1]; WDX12_03110 [XXB67473.1]; WDX12_08395 [XXB68463.1]
GH108 (2): WDX12_30105 [XXB66241.1]; WDX12_30105 [XXB66241.1]
GH127 (1): WDX12_24620 [XXB65206.1]
GH144 (3): WDX12_14160 [XXB69531.1]; WDX12_14160 [XXB69531.1]; WDX12_01380 [XXB67145.1]
GH176 (2): WDX12_33250 [XXB66837.1]; WDX12_33250 [XXB66837.1]
GHnc (3): WDX12_16180 [XXB69863.1]; WDX12_02785 [XXB67411.1]; WDX12_32725 [XXB66735.1]
GT1 (1): WDX12_22115 [XXB64732.1]
GT2 (28): WDX12_22350 [XXB64777.1]; WDX12_11925 [XXB69989.1]; WDX12_06845 [XXB68174.1]; WDX12_29670 [XXB66156.1]; WDX12_05515 [XXB67921.1]; WDX12_20220 [XXB64375.1]; WDX12_11010 [XXB68946.1]; WDX12_22355 [XXB64778.1]; WDX12_09420 [XXB68651.1]; WDX12_11930 [XXB69120.1]; WDX12_02545 [XXB67364.1]; WDX12_21565 [XXB64629.1]; WDX12_25650 [XXB65400.1]; WDX12_11875 [XXB69110.1]; WDX12_29675 [XXB66157.1]; WDX12_16715 [XXB63731.1]; WDX12_11015 [XXB68947.1]; WDX12_03350 [XXB67517.1]; WDX12_02550 [XXB67365.1]; WDX12_15690 (NodC) [XXB69790.1]; WDX12_24570 [XXB65197.1]; WDX12_11895 [XXB69114.1]; WDX12_20235 [XXB64378.1]; WDX12_11935 [XXB69121.1]; WDX12_21550 [XXB64626.1]; WDX12_02555 [XXB67366.1]; WDX12_24430 [XXB65172.1]; WDX12_11020 [XXB68948.1]
GT2+GT4 (1): WDX12_11755 [XXB69086.1]
GT4 (14): WDX12_23485 [XXB64992.1]; WDX12_23480 [XXB64991.1]; WDX12_11905 [XXB69116.1]; WDX12_33255 [XXB66838.1]; WDX12_01565 [XXB70179.1]; WDX12_01565 [XXB70179.1]; WDX12_26610 [XXB65580.1]; WDX12_26610 [XXB65580.1]; WDX12_25850 [XXB65438.1]; WDX12_11900 [XXB69115.1]; WDX12_18435 [XXB64039.1]; WDX12_24350 [XXB65157.1]; WDX12_24440 [XXB65174.1]; WDX12_24425 [XXB65171.1]
GT5 (1): WDX12_20320 (GlgA) [XXB64393.1]
GT8 (1): WDX12_22025 [XXB64715.1]
GT9 (2): WDX12_01335 (WaaF) [XXB67136.1]; WDX12_01340 (WaaC) [XXB67137.1]
GT10 (1): WDX12_11745 [XXB69084.1]
GT19 (2): WDX12_27390 (LpxB) [XXB65730.1]; WDX12_27390 (LpxB) [XXB65730.1]
GT20 (2): WDX12_33245 [XXB66836.1]; WDX12_33245 [XXB66836.1]
GT21 (2): WDX12_13430 [XXB69394.1]; WDX12_13430 [XXB69394.1]
GT23 (1): WDX12_14505 [XXB69586.1]
GT26 (1): WDX12_16725 [XXB63733.1]
GT28 (1): WDX12_32375 (MurG) [XXB66667.1]
GT30 (1): WDX12_24765 (WaaA) [XXB65234.1]
GT32+GT62 (1): WDX12_11750 [XXB69085.1]
GT35 (2): WDX12_20305 [XXB64390.1]; WDX12_20305 [XXB64390.1]
GT51 (6): WDX12_06385 [XXB68086.1]; WDX12_26120 [XXB65489.1]; WDX12_04210 [XXB67684.1]; WDX12_04210 [XXB67684.1]; WDX12_20615 [XXB64448.1]; WDX12_32765 (PbpC) [XXB66743.1]
GT84+GH189+GH94 (1): WDX12_25050 [XXB65287.1]
GT119 (1): WDX12_32380 (FtsW) [XXB66668.1]
GT121 (1): WDX12_20250 [XXB64381.1]
GTnc (4): WDX12_19480 [XXB64238.1]; WDX12_24780 [XXB65236.1]; WDX12_16720 [XXB63732.1]; WDX12_15635 [XXB69782.1]
CE4 (6): WDX12_30605 [XXB66333.1]; WDX12_15730 (NodB) [XXB69794.1]; WDX12_15730 (NodB) [XXB69794.1]; WDX12_30725 [XXB66357.1]; WDX12_30725 [XXB66357.1]; WDX12_11170 (PuuE) [XXB68976.1]
CE9 (2): WDX12_10860 (NagA) [XXB68917.1]; WDX12_10860 (NagA) [XXB68917.1]
CE11 (1): WDX12_32340 (LpxC) [XXB66660.1]
CBM48+GH13 (2): WDX12_20310 (GlgB) [XXB64391.1]; WDX12_20330 (GlgX) [XXB64395.1]
CBM50 (2): WDX12_03075 [XXB67466.1]; WDX12_21225 [XXB64562.1]
CBM50+CBM50 (1): WDX12_30375 [XXB66292.1]